UDP-alpha-D-glucuronate biosynthesis in Gordonia bronchialis DSM 43247

Class: Nucleotide-sugar biosynthesis. Proteins placed by automatic annotation (unreviewed entries).

Sub-pathway: UDP-alpha-D-glucuronate from UDP-alpha-D-glucose
Step 1 of 1: UDP-glucose 6-dehydrogenase (EC 1.1.1.22). Genes: Gbro_4346 (D0L602)
  UDP-alpha-D-glucose + 2 NAD(+) + H2O = UDP-alpha-D-glucuronate + 2 NADH + 3 H(+) [RHEA:23596]
